Gut microbiome atlas model msp_0352: alpha-Linolenic acid metabolism
Organism: Oscillibacter sp. CAG:241 & CIM:MAG 164 1 (metagenomic species pangenome msp_0352)
6 reactions.
The model file names no subsystems; reactions are grouped by the subsystem or pathway that their identifiers have in BiGG, VMH, KEGG or MetaCyc, so a group may be only a fragment of its pathway.

reaction | equation | compartment | EC | gene rule | PMID
rxn07679 | H2O + trans-2-Enoyl-OPC8-CoA → 3-Hydroxy-OPC8-CoA | cytosol | 4.2.1.17, 4.2.1.74 | - | -
rxn07681 | CoA + 3-Oxo-OPC8-CoA → Acetyl-CoA + OPC6-CoA | cytosol | 2.3.1.16 | - | -
rxn07683 | H2O + trans-2-Enoyl-OPC6-CoA → 3-Hydroxy-OPC6-CoA | cytosol | 4.2.1.17, 4.2.1.74 | - | -
rxn07685 | CoA + 3-Oxo-OPC6-CoA → Acetyl-CoA + OPC4-CoA | cytosol | 2.3.1.16 | - | -
rxn07687 | H2O + trans-2-Enoyl-OPC4-CoA → 3-Hydroxy-OPC4-CoA | cytosol | 4.2.1.17, 4.2.1.74 | - | -
rxn07689 | CoA + 3-Oxo-OPC4-CoA → Acetyl-CoA + (+)-7-Isojasmonic acid CoA | cytosol | 2.3.1.16 | - | -